Nucleotide Metabolism in Loktanella litorea DSM 29433
Subsystem of EMBL GEMs Loktanella litorea DSM 29433, a genome-scale metabolic model of Loktanella litorea DSM 29433. It holds 3 reactions and 4 genes.
The model file names no subsystems; reactions are grouped by the subsystem or pathway that their identifiers have in BiGG, VMH, KEGG or MetaCyc, so a group may be only a fragment of its pathway.

- AMP + Inorganic triphosphate <=> ADP + Diphosphate in the cytosol. Adenylate kinase (Inorganic triphosphate) (EC 2.7.4.3), encoded by WP_090202441.1 or WP_090202524.1.
- ATP + Ammonium + UTP => ADP + CTP + 2 H+ + Phosphate in the cytosol. CTP synthase  NH3 (EC 6.3.4.2), encoded by WP_090206561.1.
- H+ + H2O + 5-Methylcytosine <=> Ammonium + Thymine in the cytosol. 5-Methylcytosine aminohydrolase (EC 3.5.4.1), encoded by WP_090203642.1.